NAD biosynthesis in Desulfurella acetivorans A63

Genome GCA_000517565.1 (Campylobacterota); 7 of 9 orthologous groups present.

- NadB, Aspartate oxidase (COG0029; EC 1.4.3.16): DESACE_07690 (AHF97406.1, 513 aa)
- NadA, Quinolinate synthase (COG0379; EC 2.5.1.72): DESACE_02455 (AHF96784.1, 304 aa)
- NadC, Nicotinate-nucleotide pyrophosphorylase (COG0157; EC 2.4.2.19): DESACE_02460 (AHF96785.1, 275 aa), DESACE_08370 (AHF97482.1, 280 aa)
- PncB, Nicotinate phosphoribosyltransferase (COG1488; EC 6.3.4.21): DESACE_01215 (AHF96601.1, 384 aa)
- NadD, Nicotinate mononucleotide adenylyltransferase (COG1057; EC 2.7.7.18): DESACE_07300 (AHF97356.1, 209 aa)
- NadE, NAD+ synthase (COG0171; EC 6.3.1.5): DESACE_02470 (AHF96786.1, 275 aa)
- PncC, Nicotinamide mononucleotide deamidase (COG1546; EC 3.5.1.42): DESACE_01360 (AHF96619.1, 389 aa)
Not found in this genome: NadR (COG1056), NadR3 (COG3172)
